A KEGG organism pathway
Organism: Empedobacter brevis (Prokaryotes > Bacteria > Bacteroidota > Empedobacter)
Derived from the reference map by orthology, which does not show that the pathway is active here.

Genes
* F0358_02150: undecaprenyl/decaprenyl-phosphate alpha-N-acetylglucosaminyl 1-phosphate transferase [K02851; EC 2.7.8.33, 2.7.8.35]

This pathway is O-Antigen repeat unit biosynthesis - Empedobacter brevis.
KEGG pathway ebv00542
Class: Metabolism > Glycan biosynthesis and metabolism
